# MAPK signaling pathway - Micropterus salmoides (largemouth bass) (part 2 of 2)
KEGG pathway msam04010
Organism: Micropterus salmoides (largemouth bass) (Eukaryotes > Animals > Fishes > other Teleostei)
Derived from the reference map by orthology, which does not show that the pathway is active here.

## Genes
* ntrk2b (119914353): neurotrophic tyrosine kinase, receptor, type 2b isoform X1 [K04360; EC 2.7.10.1]
* insra (119901871): insulin receptor a isoform X1 [K04527; EC 2.7.10.1]
* 119900689: insulin receptor-like [K04527; EC 2.7.10.1]
* igf1ra (119894125): insulin-like growth factor 1a receptor [K05087; EC 2.7.10.1]
* igf1rb (119889848): insulin-like growth factor 1b receptor [K05087; EC 2.7.10.1]
* pdgfra (119901064): platelet-derived growth factor receptor alpha [K04363; EC 2.7.10.1]
* 119918588: LOW QUALITY PROTEIN: platelet-derived growth factor receptor beta-like [K05089; EC 2.7.10.1]
* pdgfrb (119888610): platelet-derived growth factor receptor beta [K05089; EC 2.7.10.1]
* 119895825: platelet-derived growth factor receptor beta-like [K05089; EC 2.7.10.1]
* 119918589: macrophage colony-stimulating factor 1 receptor 1-like [K05090; EC 2.7.10.1]
* csf1rb (119895082): macrophage colony-stimulating factor 1 receptor 2 [K05090; EC 2.7.10.1]
* 119888609: LOW QUALITY PROTEIN: macrophage colony-stimulating factor 1 receptor 1-like [K05090; EC 2.7.10.1]
* kitb (119899140): KIT proto-oncogene, receptor tyrosine kinase b isoform X1 [K05091; EC 2.7.10.1]
* kita (119901063): mast/stem cell growth factor receptor kita isoform X1 [K05091; EC 2.7.10.1]
* 119887189: receptor-type tyrosine-protein kinase FLT3-like [K05092; EC 2.7.10.1]
* flt3 (119909737): LOW QUALITY PROTEIN: receptor-type tyrosine-protein kinase FLT3 [K05092; EC 2.7.10.1]
* kdrl (119888301): vascular endothelial growth factor receptor kdr-like [K05096; EC 2.7.10.1]
* flt1 (119909684): vascular endothelial growth factor receptor 1 isoform X1 [K05096; EC 2.7.10.1]
* 119888532: vascular endothelial growth factor receptor 3-like [K05097; EC 2.7.10.1]
* flt4 (119889380): LOW QUALITY PROTEIN: vascular endothelial growth factor receptor 3 [K05097; EC 2.7.10.1]
* kdr (119901062): vascular endothelial growth factor receptor 2 isoform X1 [K05098; EC 2.7.10.1]
* met (119894195): hepatocyte growth factor receptor [K05099; EC 2.7.10.1]
* epha2b (119905887): ephrin type-A receptor 2 isoform X1 [K05103; EC 2.7.10.1]
* epha2a (119886539): ephrin type-A receptor 2a [K05103; EC 2.7.10.1]
* ret (119917613): proto-oncogene tyrosine-protein kinase receptor Ret isoform X1 [K05126; EC 2.7.10.1]
* grb2b (119883760): growth factor receptor-bound protein 2b [K04364]
* 119899870: son of sevenless [K03099]
* sos2 (119910225): son of sevenless homolog 2 [K03099]
* hrasb (119893575): HRas proto-oncogene, GTPase b [K02833]
* kras (119893343): GTPase KRas [K07827]
* zgc:55558 (119886647): zgc:55558 [K07827]
* rras2 (119890240): ras-related protein R-Ras2 isoform X1 [K07830]
* rras (119919084): ras-related protein R-Ras [K07830]
* si:ch73-116o1.2 (119903871): ras-related protein M-Ras [K07831]
* araf (119891482): serine/threonine-protein kinase A-Raf [K08845; EC 2.7.11.1]
* 119882013: LOW QUALITY PROTEIN: serine/threonine-protein kinase B-raf-like [K04365; EC 2.7.11.1]
* braf (119917992): LOW QUALITY PROTEIN: serine/threonine-protein kinase B-raf [K04365; EC 2.7.11.1]
* raf1a (119905315): raf-1 proto-oncogene, serine/threonine kinase a isoform X1 [K04366; EC 2.7.11.1]
* map2k1 (119893612): dual specificity mitogen-activated protein kinase kinase 1 isoform X1 [K04368; EC 2.7.12.2]
* map2k2a (119900881): LOW QUALITY PROTEIN: dual specificity mitogen-activated protein kinase kinase 2a [K04369; EC 2.7.12.2]
* map2k2b (119902918): dual specificity mitogen-activated protein kinase kinase 2b [K04369; EC 2.7.12.2]
* lamtor3 (119910200): ragulator complex protein LAMTOR3 [K04370]
* mapk1 (119891295): mitogen-activated protein kinase 1 [K04371; EC 2.7.11.24]
* mapk3 (119886325): mitogen-activated protein kinase 3 [K04371; EC 2.7.11.24]
* mknk2b (119900448): MAP kinase-interacting serine/threonine-protein kinase 2b [K04372; EC 2.7.11.1]
* mknk1 (119900821): MAP kinase-interacting serine/threonine-protein kinase 1 [K04372; EC 2.7.11.1]
* 119910514: ribosomal protein S6 kinase alpha-1 isoform X1 [K04373; EC 2.7.11.1]
* 119890805: ribosomal protein S6 kinase alpha-2-like [K04373; EC 2.7.11.1]
* 119884830: ribosomal protein S6 kinase alpha-3-like [K04373; EC 2.7.11.1]
* rps6kal (119888396): ribosomal protein S6 kinase alpha-6 isoform X1 [K04373; EC 2.7.11.1]
* atf4a (119898630): cyclic AMP-dependent transcription factor ATF-4 isoform X1 [K04374]
* atf4b (119885408): activating transcription factor 4b [K04374]
* elk1 (119905054): LOW QUALITY PROTEIN: ETS domain-containing protein Elk-1 [K04375]
* elk4 (119885667): ETS domain-containing protein Elk-4 [K04376]
* mych (119882023): myelocytomatosis oncogene homolog [K04377]
* myca (119911475): transcriptional regulator Myc-A [K04377]
* 119902666: transcriptional regulator Myc-1-like [K04377]
* srfb (119917728): serum response factor b isoform X1 [K04378]
* 119899886: serum response factor-like isoform X1 [K04378]
* 119908415: proto-oncogene c-Fos-like [K04379]
* 119909126: proto-oncogene c-Fos-like [K04379]
* fosaa (119909776): proto-oncogene c-Fos [K04379]
* mapta (119916108): microtubule-associated protein tau [K04380]
* maptb (119896120): microtubule-associated protein tau [K04380]
* stmn1b (119897808): stathmin 1b [K04381]
* stmn1a (119907835): stathmin 1a [K04381]
* 119882257: cytosolic phospholipase A2 gamma-like isoform X1 [K16342; EC 3.1.1.4]
* pla2g4ab (119900432): cytosolic phospholipase A2 [K16342; EC 3.1.1.4]
* 119896422: cytosolic phospholipase A2 gamma-like [K16342; EC 3.1.1.4]
* 119897144: tumor necrosis factor superfamily, member 2 [K03156]
* tnfa (119906688): tumor necrosis factor a (TNF superfamily, member 2) [K03156]
* tgfb1a (119882881): transforming growth factor, beta 1a [K13375]
* tgfb2 (119896887): transforming growth factor beta-2 proprotein [K13376]
* tgfb5 (119889077): transforming growth factor beta-2 proprotein [K13376]
* tgfb3 (119910740): transforming growth factor beta-3 proprotein [K13377]
* 119909133: transforming growth factor beta-3 [K13377]
* tnfrsf1a (119897443): tumor necrosis factor receptor superfamily member 1A isoform X1 [K03158]
* 119904455: interleukin 1 receptor type I [K04386]
* 119882583: interleukin 1 receptor accessory protein [K04723]
* tgfbr1b (119905834): TGF-beta receptor type-1b [K04674; EC 2.7.11.30]
* tgfbr2l (119903766): TGF-beta receptor type-2 isoform X1 [K04388; EC 2.7.11.30]
* tgfbr2b (119898112): TGF-beta receptor type-2 [K04388; EC 2.7.11.30]
* 119907257: TGF-beta receptor type-2-like [K04388; EC 2.7.11.30]
* faslg (119901000): tumor necrosis factor ligand superfamily member 6 [K04389]
* cd40lg (119888531): CD40 ligand [K04389]
* 119904788: tumor necrosis factor receptor superfamily member 6 [K04390]
* 119917367: tumor necrosis factor receptor superfamily member 6 [K04390]
* rac1b (119889305): ras-related C3 botulinum toxin substrate 1b [K04392]
* 119915421: ras-related C3 botulinum toxin substrate 1 [K04392]
* rac2 (119898608): ras-related C3 botulinum toxin substrate 2 [K07860]
* rac3b (119915443): ras-related C3 botulinum toxin substrate 3b isoform X1 [K07861]
* cdc42l (119897425): cell division cycle 42, like [K04393]
* 119905238: cell division control protein 42 homolog isoform X1 [K04393]
* 119885487: cell division control protein 42 homolog [K04393]
* 119907070: cell division control protein 42 homolog [K04393]
* tradd (119890025): tumor necrosis factor receptor type 1-associated DEATH domain protein [K03171]
* casp3a (119898808): caspase-3a [K02187; EC 3.4.22.56]
* 119888653: caspase-3-like [K02187; EC 3.4.22.56]
* 119892126: TNF receptor-associated factor 2-like isoform X1 [K03173; EC 2.3.2.27]
* 119914658: TNF receptor-associated factor 2-like [K03173; EC 2.3.2.27]
* traf2b (119914703): TNF receptor-associated factor 2 [K03173; EC 2.3.2.27]
* daxx (119906993): death domain-associated protein 6 [K02308]
* myd88 (119910303): myeloid differentiation primary response protein MyD88 [K04729]
* irak1 (119905524): interleukin-1 receptor-associated kinase 1 isoform X1 [K04730; EC 2.7.11.1]
* irak4 (119893462): interleukin-1 receptor-associated kinase 4 [K04733; EC 2.7.11.1]
* traf6 (119889757): TNF receptor-associated factor 6 [K03175; EC 2.3.2.27]
* 119910438: growth arrest and DNA-damage-inducible protein [K04402]
* gadd45ga (119892201): growth arrest and DNA-damage-inducible, gamma a [K04402]
* gadd45ab (119901218): growth arrest and DNA-damage-inducible, alpha, b [K04402]
* gadd45aa (119902265): growth arrest and DNA-damage-inducible, alpha, a [K04402]
* 119888990: growth arrest and DNA-damage-inducible protein [K04402]
* gadd45gb.1 (119915100): growth arrest and DNA-damage-inducible, gamma b, tandem duplicate 1 [K04402]
* 119915101: growth arrest and DNA-damage-inducible protein [K04402]
* tab1 (119898614): TGF-beta-activated kinase 1 and MAP3K7-binding protein 1 isoform X1 [K04403]
* tab2 (119908779): TGF-beta-activated kinase 1 and MAP3K7-binding protein 2 isoform X1 [K04404]
* ecsit (119912843): evolutionarily conserved signaling intermediate in Toll pathway, mitochondrial [K04405]
* 119917079: mitogen-activated protein kinase kinase kinase kinase 3-like isoform X1 [K04406; EC 2.7.11.1]
* 119899874: mitogen-activated protein kinase kinase kinase kinase 3-like isoform X1 [K04406; EC 2.7.11.1]
* 119904449: mitogen-activated protein kinase kinase kinase kinase 4-like isoform X1 [K04407; EC 2.7.11.1]
* si:zfos-2326c3.2 (119888226): mitogen-activated protein kinase kinase kinase kinase 4 isoform X1 [K04407; EC 2.7.11.1]
* 119902815: mitogen-activated protein kinase kinase kinase kinase 4-like isoform X1 [K04407; EC 2.7.11.1]
* pak1 (119883141): serine/threonine-protein kinase PAK 1 [K04409; EC 2.7.11.1]
* 119910844: serine/threonine-protein kinase PAK 2-like [K04410; EC 2.7.11.1]
* pak2b (119901041): serine/threonine-protein kinase PAK 2b [K04410; EC 2.7.11.1]
* 119885604: serine/threonine-protein kinase 4-like [K04411]
* stk3 (119907170): serine/threonine-protein kinase 3 [K04412]
* map4k2 (119911801): mitogen-activated protein kinase kinase kinase kinase 2 isoform X1 [K04414; EC 2.7.11.1]
* map3k8 (119906521): mitogen-activated protein kinase kinase kinase 8 isoform X1 [K04415; EC 2.7.11.25]
* 119913424: mitogen-activated protein kinase kinase kinase 11 [K04419; EC 2.7.11.25]
* map3k2 (119900363): mitogen-activated protein kinase kinase kinase 2 [K04420; EC 2.7.11.25]
* map3k3 (119893582): mitogen-activated protein kinase kinase kinase 3 [K04421; EC 2.7.11.25]
* map3k22 (119910267): mitogen-activated protein kinase kinase kinase 22 [K04421; EC 2.7.11.25]
* map3k9 (119887743): mitogen-activated protein kinase kinase kinase 9 [K04417; EC 2.7.11.25]
* map3k10 (119882953): mitogen-activated protein kinase kinase kinase 10 [K04418; EC 2.7.11.25]
* map3k21 (119916821): mitogen-activated protein kinase kinase kinase 21 isoform X1 [K17534; EC 2.7.11.25]
* map3k12 (119904911): mitogen-activated protein kinase kinase kinase 12 [K04423; EC 2.7.11.25]
* 119885810: mitogen-activated protein kinase kinase kinase 12-like isoform X1 [K04423; EC 2.7.11.25]
* map3k13 (119904001): LOW QUALITY PROTEIN: mitogen-activated protein kinase kinase kinase 13 [K04422; EC 2.7.11.25]
* map3k20a (119904106): mitogen-activated protein kinase kinase kinase 20 isoform X1 [K04424; EC 2.7.11.25]
* 119902201: mitogen-activated protein kinase kinase kinase 7-like [K04424; EC 2.7.11.25]
* si:ch211-1i11.3 (119897276): mitogen-activated protein kinase kinase kinase 5 isoform X1 [K04426; EC 2.7.11.25]
* map3k5 (119909551): mitogen-activated protein kinase kinase kinase 5 isoform X1 [K04426; EC 2.7.11.25]
* 119911008: mitogen-activated protein kinase kinase kinase 7-like [K04427; EC 2.7.11.25]
* map3k7 (119908660): mitogen-activated protein kinase kinase kinase 7 isoform X1 [K04427; EC 2.7.11.25]
* map3k4 (119917295): mitogen-activated protein kinase kinase kinase 4 isoform X1 [K04428; EC 2.7.11.25]
* taok1a (119882378): serine/threonine-protein kinase TAO1 [K04429; EC 2.7.11.1]
* taok2b (119916245): serine/threonine-protein kinase TAO2 isoform X1 [K04429; EC 2.7.11.1]
* taok3a (119891103): serine/threonine-protein kinase TAO3 isoform X1 [K04429; EC 2.7.11.1]
* taok1b (119894923): LOW QUALITY PROTEIN: serine/threonine-protein kinase TAO1 [K04429; EC 2.7.11.1]
* taok2a (119895278): serine/threonine-protein kinase TAO2 isoform X1 [K04429; EC 2.7.11.1]
* taok3b (119914381): serine/threonine-protein kinase TAO3 [K04429; EC 2.7.11.1]
* 119894592: dual specificity mitogen-activated protein kinase kinase 4-like isoform X1 [K04430; EC 2.7.12.2]
* map2k4b (119915646): dual specificity mitogen-activated protein kinase kinase 4b isoform X1 [K04430; EC 2.7.12.2]
* map2k7 (119899297): dual specificity mitogen-activated protein kinase kinase 7 isoform X1 [K04431; EC 2.7.12.2]
* 119890456: dual specificity mitogen-activated protein kinase kinase 6-like [K04433; EC 2.7.12.2]
* map2k6 (119915650): dual specificity mitogen-activated protein kinase kinase 6 isoform X1 [K04433; EC 2.7.12.2]
* 119890605: C-Jun-amino-terminal kinase-interacting protein 1-like [K04434]
* mapk8ip1b (119890838): C-Jun-amino-terminal kinase-interacting protein 1 [K04434]
* 119893932: C-Jun-amino-terminal kinase-interacting protein 1-like isoform X1 [K04434]
* mapk8ip2 (119893769): LOW QUALITY PROTEIN: C-Jun-amino-terminal kinase-interacting protein 2 [K04435]
* mapk8ip3 (119886424): C-Jun-amino-terminal kinase-interacting protein 3 isoform X1 [K04436]
* flna (119905764): filamin-A isoform X1 [K04437]
* crk (119883403): adapter molecule crk isoform X1 [K04438]
* 119895044: C-crk adapter molecule crk [K04438]
* crkl (119914247): crk-like protein [K04438]
* 119911316: arrestin red cell-like [K04439]
* arrb1 (119883599): beta-arrestin-1 isoform X1 [K04439]
* 119895627: arrestin red cell isoform X1 [K04439]
* mapk8a (119917030): mitogen-activated protein kinase 8 isoform X1 [K04440; EC 2.7.11.24]
* mapk9 (119888580): mitogen-activated protein kinase 9 isoform X1 [K04440; EC 2.7.11.24]
* mapk10 (119915031): mitogen-activated protein kinase 10 isoform X1 [K04440; EC 2.7.11.24]
* mapk8b (119915573): mitogen-activated protein kinase 8 isoform X1 [K04440; EC 2.7.11.24]
* zgc:171775 (119891584): STKc_p38 domain-containing protein [K04441; EC 2.7.11.24]
* mapk14a (119905572): mitogen-activated protein kinase 14A isoform X1 [K04441; EC 2.7.11.24]
* mapk11 (119918284): mitogen-activated protein kinase 11 [K04441; EC 2.7.11.24]
* mapk13 (119906000): mitogen-activated protein kinase 13 [K04441; EC 2.7.11.24]
* 119918532: mitogen-activated protein kinase 12-like isoform X1 [K04441; EC 2.7.11.24]
* mapk14b (119886184): mitogen-activated protein kinase 14B isoform X1 [K04441; EC 2.7.11.24]
* mapk12a (119915355): mitogen-activated protein kinase 12 [K04441; EC 2.7.11.24]
* mapkapk5 (119891311): MAP kinase-activated protein kinase 5 [K04442; EC 2.7.11.1]
* 119905857: MAP kinase-activated protein kinase 2-like isoform X1 [K04443; EC 2.7.11.1]
* mapkapk2a (119885911): MAP kinase-activated protein kinase 2 [K04443; EC 2.7.11.1]
* 119918257: MAP kinase-activated protein kinase 3-like [K04444; EC 2.7.11.1]
* 119885927: MAP kinase-activated protein kinase 2-like isoform X1 [K04444; EC 2.7.11.1]
* mapkapk3 (119885965): MAP kinase-activated protein kinase 3 [K04444; EC 2.7.11.1]
* rps6ka5 (119910207): ribosomal protein S6 kinase alpha-5 [K04445; EC 2.7.11.1]
* rps6ka4 (119894762): LOW QUALITY PROTEIN: ribosomal protein S6 kinase alpha-4 [K16510; EC 2.7.11.1]
* cdc25b (119910142): M-phase inducer phosphatase 2 [K05866; EC 3.1.3.48]
* 119897990: nuclear factor of activated T-cells, cytoplasmic 1-like isoform X1 [K04446]
* nfatc1 (119907292): nuclear factor of activated T-cells, cytoplasmic 1 isoform X1 [K04446]
* nfatc3a (119889787): nuclear factor of activated T-cells, cytoplasmic 3 isoform X1 [K17333]
* jun (119901002): transcription factor AP-1 isoform X1 [K04448]
* 119902398: transcription factor AP-1-like [K04448]
* june (119915034): junE proto-oncogene, AP-1 transcription factor subunit [K04448]
* 119900496: transcription factor jun-D-like [K04449]
* jund (119902229): transcription factor jun-D [K04449]
* atf2 (119904115): cyclic AMP-dependent transcription factor ATF-2 [K04450]
* tp53 (119911875): cellular tumor antigen p53 [K04451]
* ddit3 (119886641): DNA damage-inducible transcript 3 protein [K04452]
* 119903309: protein max-like isoform X1 [K04453]
* 119910476: protein max-like isoform X1 [K04453]
* max (119908498): protein max isoform X1 [K04453]
* mef2cb (119891760): myocyte enhancer factor 2cb isoform X1 [K04454]
* mef2ca (119914508): myocyte enhancer factor 2ca isoform X1 [K04454]
* 119914382: heat shock protein beta-1-like [K04455]
* hspb1 (119895871): heat shock protein beta-1 [K04455]
* 119896812: RAC-gamma serine/threonine-protein kinase-like [K04456; EC 2.7.11.1]
* akt1 (119910551): RAC-alpha serine/threonine-protein kinase [K04456; EC 2.7.11.1]
* akt2 (119882692): RAC-beta serine/threonine-protein kinase isoform X1 [K04456; EC 2.7.11.1]
* akt3a (119916983): RAC-gamma serine/threonine-protein kinase isoform X1 [K04456; EC 2.7.11.1]
* akt3b (119898122): RAC-gamma serine/threonine-protein kinase [K04456; EC 2.7.11.1]
* 119895081: RAC-beta serine/threonine-protein kinase-like [K04456; EC 2.7.11.1]
* ppm1na (119882304): LOW QUALITY PROTEIN: protein phosphatase, Mg2+/Mn2+ dependent, 1Na (putative) [K04457; EC 3.1.3.16]
* 119917775: protein phosphatase 1A-like [K04457; EC 3.1.3.16]
* ppm1aa (119909977): protein phosphatase 1A [K04457; EC 3.1.3.16]
* 119883764: receptor-type tyrosine-protein phosphatase R-like [K04458; EC 3.1.3.48]
* ptprr (119895011): receptor-type tyrosine-protein phosphatase R [K04458; EC 3.1.3.48]
* 119893264: tyrosine-protein phosphatase non-receptor type 5-like [K18018; EC 3.1.3.48]
* 119906029: tyrosine-protein phosphatase non-receptor type 7-like [K18019; EC 3.1.3.48]
* dusp1 (119889382): dual specificity protein phosphatase 1 [K21278; EC 3.1.3.16, 3.1.3.48]
* 119882215: dual specificity protein phosphatase 4-like [K04459; EC 3.1.3.16, 3.1.3.48]
* dusp2 (119891139): dual specificity protein phosphatase 2 [K04459; EC 3.1.3.16, 3.1.3.48]
* 119905567: dual specificity protein phosphatase 7-like [K04459; EC 3.1.3.16, 3.1.3.48]
* 119884876: dual specificity protein phosphatase 5-like [K04459; EC 3.1.3.16, 3.1.3.48]
* dusp5 (119899414): dual specificity protein phosphatase 5 [K04459; EC 3.1.3.16, 3.1.3.48]
* si:ch211-195b15.8 (119919068): probable dual specificity protein phosphatase DDB_G0281963 [K04459; EC 3.1.3.16, 3.1.3.48]
* dusp8a (119893263): LOW QUALITY PROTEIN: dual specificity protein phosphatase 8a [K04459; EC 3.1.3.16, 3.1.3.48]
* dusp7 (119885998): dual specificity protein phosphatase 7 [K04459; EC 3.1.3.16, 3.1.3.48]
* dusp16 (119901576): dual specificity protein phosphatase 16 [K04459; EC 3.1.3.16, 3.1.3.48]
* 119909773: dual specificity protein phosphatase 4-like [K04459; EC 3.1.3.16, 3.1.3.48]
* dusp6 (119893643): dual specificity protein phosphatase 6 [K21946; EC 3.1.3.16, 3.1.3.48]
* dusp10 (119893006): dual specificity protein phosphatase 10 [K20216; EC 3.1.3.16, 3.1.3.48]
* 119882442: dual specificity protein phosphatase 3-like isoform X1 [K17614; EC 3.1.3.16, 3.1.3.48]
* dusp3a (119916311): dual specificity protein phosphatase 3 [K17614; EC 3.1.3.16, 3.1.3.48]
* ppp5c (119882897): serine/threonine-protein phosphatase 5 [K04460; EC 3.1.3.16]
* ppm1bb (119916370): protein phosphatase 1bb isoform X1 [K04461; EC 3.1.3.16]
* ppm1ba (119916874): protein phosphatase 1B [K04461; EC 3.1.3.16]
* 119918819: protein phosphatase 1B-like [K04461; EC 3.1.3.16]
* 119896543: heat shock 70 kDa protein 1 [K03283]
* hspa8b (119883053): LOW QUALITY PROTEIN: heat shock protein family A (Hsp70) member 8b [K03283]
* hsc70 (119898309): heat shock cognate 71 kDa protein isoform X1 [K03283]
* hspa1b (119905855): heat shock 70 kDa protein 1B [K03283]
* 119895269: heat shock 70 kDa protein 1-like [K03283]
* 119895311: heat shock 70 kDa protein 1-like [K03283]
* 119895319: heat shock 70 kDa protein 1-like [K03283]
* 119895682: heat shock cognate 71 kDa protein [K03283]
* 119895688: heat shock cognate 71 kDa protein-like [K03283]
* mecom (119883057): histone-lysine N-methyltransferase MECOM isoform X1 [K04462; EC 2.1.1.367]
* map2k5 (119890174): dual specificity mitogen-activated protein kinase kinase 5 isoform X1 [K04463; EC 2.7.12.2]
* mapk7 (119915935): mitogen-activated protein kinase 7 [K04464; EC 2.7.11.24]
* nr4a1 (119906135): nuclear receptor subfamily 4 group A member 1 [K04465]
* 119886035: probable nuclear hormone receptor HR38 [K04465]
* map3k14b (119916377): uncharacterized protein LOC119916377 [K04466; EC 2.7.11.25]
* map3k14a (119891999): mitogen-activated protein kinase kinase kinase 14 [K04466; EC 2.7.11.25]
* 119917364: inhibitor of nuclear factor kappa-B kinase subunit alpha-like isoform X1 [K04467; EC 2.7.11.10]
* 119915458: inhibitor of nuclear factor kappa-B kinase subunit alpha-like isoform X1 [K04467; EC 2.7.11.10]
* ikbkb (119891193): inhibitor of nuclear factor kappa-B kinase subunit beta isoform X1 [K07209; EC 2.7.11.10]
* 119905773: NF-kappa-B essential modulator-like [K07210]
* 119919380: NF-kappa-B essential modulator-like [K07210]
* nlk2 (119883124): serine/threonine-protein kinase NLK isoform X1 [K04468; EC 2.7.11.24]
* nlk1 (119895293): nemo-like kinase, type 1 [K04468; EC 2.7.11.24]
* nfkb1 (119888973): nuclear factor NF-kappa-B p105 subunit isoform X1 [K02580]
* 119911340: nuclear factor NF-kappa-B p100 subunit-like isoform X1 [K04469]
* rela (119911844): transcription factor p65 isoform X1 [K04735]
* relb (119882344): transcription factor RelB isoform X1 [K09253]
* 119916740: transcription factor RelB-like isoform X1 [K09253]

## Compounds on the reference map, across all species
Calcium cation; Diacylglycerol; Lipopolysaccharide; 3',5'-Cyclic AMP; D-myo-Inositol 1,4,5-trisphosphate

## Related pathways
* Phosphatidylinositol signaling system; Cell cycle; p53 signaling pathway; Apoptosis; Wnt signaling pathway
